L-phenylalanine biosynthesis in Nocardia coubleae

Class: Amino-acid biosynthesis. Proteins placed by automatic annotation (unreviewed entries).

Sub-pathway: phenylpyruvate from prephenate
Step 1 of 1: prephenate dehydratase (EC 4.2.1.51). Genes: pheA (HGA10_29905, A0A846WD81)
  prephenate + H(+) = 3-phenylpyruvate + CO2 + H2O [RHEA:21648]
